UDP-alpha-D-xylose biosynthesis in Nocardia flavorosea

Class: Nucleotide-sugar biosynthesis. Proteins placed by automatic annotation (unreviewed entries).

Other members. Genes: HGA15_22320 (A0A846YND7)
